EMBL GEMs Hyphomicrobium facile DSM 1565, a genome-scale metabolic model of Hyphomicrobium facile DSM 1565: subsystems with one or two reactions
The model file names no subsystems; reactions are grouped by the subsystem or pathway that their identifiers have in BiGG, VMH, KEGG or MetaCyc, so a group may be only a fragment of its pathway.

Benzoate degradation
1. 3-oxoadipyl-CoA thiolase (3OXCOAT), EC 2.3.1.174
   CoA + 3-Oxoadipyl-CoA => Acetyl-CoA + Succinyl-CoA  (cytosol)
   Genes: WP_092868331.1

Urea cycle and metabolism of amino groups
1. 4-Aminobutyraldehyde:NAD+ oxidoreductase (4ABUTD), EC 1.2.1.3
   4-Aminobutanal + H2O + NADP+ => 4-Aminobutanoate + 2 H+ + NADPH  (cytosol)
   Genes: WP_092863457.1

Tyrosine metabolism
1. 5 carboxymethyl 2 hydroxymuconate delta isomerase (5CM2HMUDI), EC 5.3.3.10
   5-Carboxymethyl-2-hydroxymuconate => 5-Carboxy-2-oxohept-3-enedioate  (cytosol)
2. 2-hydroxyhepta-2,4-diene-1,7-dioate isomerase (HHDDI)
   2-Hydroxyhepta-2-4-dienedioate <=> 2-Oxohept-3-ene-1,7-dioate  (cytosol)
   Genes: WP_092868345.1

Carbohydrate Metabolism
1. Acetolactate decarboxylase (ACLDC), EC 4.1.1.5
   (S)-2-Acetolactate + H+ => CO2 + R Acetoin  (cytosol)

Nucleotides and nucleic acids
1. Deoxycytidine kinase (ADADir), EC 2.7.1.145, 2.7.1.213, 2.7.1.74
   ATP + Deoxycytidine => ADP + DCMP + H+  (cytosol)
2. Phosphoribosylformylglycinamidine synthase (PRFGS_1), EC 6.3.5.3
   ATP + N2-Formyl-N1-(5-phospho-D-ribosyl)glycinamide + L-Glutamine + H2O => ADP + 2-(Formamido)-N1-(5-phospho-D-ribosyl)acetamidine + L-Glutamate + 2 H+ + Phosphate  (cytosol)
   Genes: WP_092865421.1 and WP_092865430.1 and WP_092866429.1

Coenzymes and prosthetic groups
1. 4 amino 5 hydroxymethyl 2 methylpyrimidine synthetase (AHMMPS_1)
   5-amino-1-(5-phospho-D-ribosyl)imidazole + H2O => 4-Amino-5-hydroxymethyl-2-methylpyrimidine + Glycolaldehyde + 0.5 O2 + Phosphate  (cytosol)
   Genes: WP_092866330.1

Purine metabolism (De novo)
1. Phosphoribosylaminoimidazole carboxylase  ATP dependent (AIRC1)
   5-amino-1-(5-phospho-D-ribosyl)imidazole + ATP + CO2 + H2O => 5-amino-1-(5-phospho-D-ribosyl)imidazole-4-carboxylate + ADP + 2 H+ + Phosphate  (cytosol)
   Genes: WP_092863525.1 and WP_092866142.1

TCA cycle
1. Pyruvate dehydrogenase (dihydrolipoamide dehydrogenase) reversible (PDHcr), EC 1.8.1.4
   NAD+ + Dihydrolipoamide => H+ + NADH + Lipoamide  (cytosol)
   Genes: WP_092868723.1 or WP_092869197.1
2. Oxoglutarate dehydrogenase (lipoamide) (AKGDa), EC 1.2.4.2
   2-Oxoglutarate + H+ + Lipoamide <=> CO2 + S Succinyldihydrolipoamide  (cytosol)
   Genes: WP_092868726.1

Stickland Reaction
1. D-alanine transaminase (ALATA_D), EC 2.6.1.21
   2-Oxoglutarate + D-Alanine <=> D-Glutamate + Pyruvate  (cytosol)
   Genes: WP_092869531.1

Glycerolipid metabolism
1. Alcohol dehydrogenase  glycerol  NADP (ALCD19y), EC 1.1.1.72
   D-Glyceraldehyde + H+ + NADPH => Glycerol + NADP+  (cytosol)
   Genes: WP_092863194.1 or WP_092868732.1
2. D-Glyceraldehyde dehydrogenase (GLYALDDr), EC 1.2.1.3
   D-Glyceraldehyde + H2O + NAD+ => (R)-Glycerate + 2 H+ + NADH  (cytosol)
   Genes: WP_092863457.1 or WP_092867823.1

Redox Metabolism
1. Aldehyde dehydrogenase  formaldehyde  NAD (ALDD1), EC 1.2.1.46
   Formaldehyde + H2O + NAD+ => Formate + 2 H+ + NADH  (cytosol)
   Genes: WP_092867747.1 or WP_092867823.1

Glycine, serine and threonine metabolism
1. Betaine-aldehyde dehydrogenase (BETALDHx), EC 1.2.1.8
   Betaine aldehyde + H2O + NAD+ => Glycine betaine + 2 H+ + NADH  (cytosol)
   Genes: WP_092866636.1 or WP_092868222.1
2. Glycine-cleavage complex (GCCa), EC 1.4.4.2
   Glycine + H+ + Lipoylprotein => CO2 + S Aminomethyldihydrolipoylprotein  (cytosol)

Alternate Carbon and Nitrogen source, Amines and Polyamines Metabolism
1. Betaine-aldehyde dehydrogenase (BETALDHy), EC 1.2.1.8
   Betaine aldehyde + H2O + NADP+ => Glycine betaine + 2 H+ + NADPH  (cytosol)
   Genes: WP_092866636.1 or WP_092868222.1
2. CHOLINE-SULFATASE-RXN (CHOLSH), EC 3.1.6.6
   H2O + Choline sulfate => Choline + H+ + Sulfate  (cytosol)
   Genes: WP_092864758.1

Aromatic Compound degradation
1. Benzoylsuccinyl-CoA thiolase (BSCT)
   CoA + 4 H+ + O-Succinylbenzoyl-CoA <=> Succinyl-CoA + Benzoyl-CoA  (cytosol)
2. Succinyl:benzoate CoA transferase (SUCBZT1)
   4 H+ + Succinyl-CoA + Benzoate <=> Succinate + Benzoyl-CoA  (cytosol)

Other Amino Acid Metabolism
1. Choline dehydrogenase (CHOLD), EC 1.1.1.1
   Choline + NAD+ => Betaine aldehyde + H+ + NADH  (cytosol)
   Genes: WP_092866038.1 or WP_092866633.1
2. G glutamyltransferase (GTMLT), EC 2.3.2.2
   L-Alanine + Reduced glutathione => Cys-Gly + 5 L Glutamyl L alanine  (cytosol)
   Genes: WP_092863886.1 and WP_092869006.1

Energy Metabolism
1. Cytochrome b Cytochrome c electron transfer (CYTBCYTC)
   Ferrocytochrome c C42H53FeN8O6S2 + Ferricytochrome c <=> Ferricytochrome b + Ferrocytochrome C  (cytosol)
   Genes: WP_092866756.1
2. Cytochrome b Menaquinone oxidoreductase (CYTBMQOR2pp)
   Menaquinol 8 [cytosol] + 2 Ferricytochrome b [cytosol] => Menaquinone 8 [cytosol] + 2 H+ [periplasm] + 2 Ferrocytochrome c C42H53FeN8O6S2 [cytosol]

Folate biosynthesis
1. Dihydroneopterin aldolase (DHNPA_1)
   Dihydroneopterin => Glycolaldehyde + 2 Amino 4 hydroxy 6 hydroxymethyl 7 8 dihydropteridine  (cytosol)
   Genes: WP_092869375.1

UTP/CTP de novo Synthesis
1. DHORD3, EC 1.3.3.1
   (S)-Dihydroorotate + Menaquinone 6 <=> Orotate + Menaquinol 6  (cytosol)
   Genes: WP_092864223.1

Riboflavin metabolism
1. GTP cyclohydrolase II (GTPCII)
   GTP + 3 H2O => Formate + 2 H+ + Diphosphate + 2 5 Diamino 6 hydroxy 4 5 phosphoribosylamino pyrimidine  (cytosol)
   Genes: WP_092866935.1 or WP_092868144.1 or WP_092868273.1 or WP_092868278.1
2. Diaminohydroxyphosphoribosylaminopyrimidine deaminase (DHPPDA)
   H+ + H2O + 2 5 Diamino 6 hydroxy 4 5 phosphoribosylamino pyrimidine => 5-Amino-6-(5'-phosphoribosylamino)uracil + Ammonium  (cytosol)
   Genes: WP_092867406.1

Fatty acid synthesis
1. Fatty acid biosynthesis (n-C20:0) (FASC200ACP)
   3 H+ + Malonyl-[acyl-carrier protein] + 2 NADPH + Octadecanoyl-ACP (n-C18:0ACP) => Acyl carrier protein + CO2 + H2O + 2 NADP+ + Eicosanoyl-ACP (n-C20:0)  (cytosol)

Methane metabolism
1. Formate dehydrogenase (FDH), EC 1.2.1.2
   Formate + NAD+ => CO2 + NADH  (cytosol)
   Genes: WP_092866475.1 or (WP_092864540.1 and WP_092866056.1) or (WP_092867623.1 and WP_092867624.1 and WP_092867625.1) or (WP_092864543.1 and WP_092864546.1 and WP_092866285.1 and WP_092868519.1)

Central Metabolism
1. Glycerol-3-phosphate dehydrogenase (FAD) (G3PD), EC 1.1.99.5
   FAD + Glycerol 3-phosphate => Dihydroxyacetone phosphate + FADH2  (cytosol)
   Genes: WP_092869176.1
2. Pyruvate,phosphate dikinase. (PPDK), EC 2.7.9.1
   ATP + Phosphate + Pyruvate => AMP + H+ + Phosphoenolpyruvate + Diphosphate  (cytosol)
   Genes: WP_092867666.1

Glycolysis
1. GADktpp, EC 1.1.99.3
   FAD [cytosol] + D-Gluconate [periplasm] <=> FADH2 [cytosol] + 2-Dehydro-D-gluconate [periplasm]

One carbon pool by folate
1. Glycine cleavage complex (GCCb), EC 2.1.2.10
   5,6,7,8-Tetrahydrofolate + S Aminomethyldihydrolipoylprotein => 5,10-Methylenetetrahydrofolate + Ammonium + Dihydrolipolprotein  (cytosol)
   Genes: WP_092867353.1 or WP_092867810.1

Galactose metabolism
1. Beta-glucuronidase (tryptophanyl) (GLCAASE3)
   H2O + Tryptophanyl-beta-D-glucuronide => D-Glucuronate + H+ + L-Tryptophan  (cytosol)
2. Glucuronosyltransferase (tryptophanyl) (GLCURT)
   L-Tryptophan + UDP-D-glucuronate <=> UDP + Tryptophanyl-beta-D-glucuronide  (cytosol)

Glyoxylate and dicarboxylate metabolism
1. Glycolate oxidase (GLYCTO1), EC 1.1.3.15
   Glycolate + O2 => Glyoxylate + Hydrogen peroxide  (cytosol)
   Genes: WP_092868043.1 and WP_092868044.1 and WP_092868228.1
2. Glyoxylate oxidase (GLXO1)
   Glyoxylate + H2O + NAD+ => 2 H+ + NADH + Oxalate  (cytosol)
   Genes: WP_092863457.1 or WP_092867823.1

Glyoxylate Metabolism
1. Glycolate dehydrogenase (NAD) (GLYCLTDx), EC 1.1.1.79
   Glyoxylate + H+ + NADH => Glycolate + NAD+  (cytosol)
   Genes: WP_092868085.1
2. Glycolate dehydrogenase (NADP) (GLYCLTDy), EC 1.1.1.79
   Glyoxylate + H+ + NADPH => Glycolate + NADP+  (cytosol)
   Genes: WP_092868085.1

Calvin cycle/Pentose phosphate pathway
1. Glyoxalase I; Ni-dependent (GLYOX_1), EC 4.4.1.5
   (R)-S-Lactoylglutathione <=> Reduced glutathione + Methylglyoxal  (cytosol)
   Genes: WP_092869471.1

Glutathione metabolism
1. Glutathione peridoxase (GTHPi), EC 1.11.1.9
   2 Reduced glutathione + Hydrogen peroxide => Oxidized glutathione + 2 H2O  (cytosol)
   Genes: WP_092867634.1
2. 5-Oxoproline amidohydrolase (ATP-hydrolysing) (ir) (OPAH), EC 3.5.2.9
   ATP + 2 H2O + 5-Oxoproline => ADP + L-Glutamate + H+ + Phosphate  (cytosol)

Channel-type facilitator
1. Potassium transport out via proton antiport (Kt3r)
   Potassium [cytosol] + H+ [extracellular space] => H+ [cytosol] + Potassium [extracellular space]
   Genes: WP_092867263.1 or WP_092867267.1 or WP_092867271.1

Fructose and mannose metabolism
1. Mannose 1 phosphate guanylyltransferase (MAN1PT), EC 2.7.7.13
   GTP + H+ + D-Mannose 1-phosphate => GDP-D-mannose + Diphosphate  (cytosol)
   Genes: WP_092863471.1
2. D sorbitol dehydrogenase  D fructose producing (SBTD_D2), EC 1.1.1.15
   NAD+ + D-Sorbitol => D-Fructose + H+ + NADH  (cytosol)
   Genes: WP_092866023.1 or WP_092866923.1

1 2 Propanediol Catabolism
1. Methylmalonate-semialdehyde dehydrogenase (propanol) (MMSAD2), EC 1.2.1.87
   CoA + NAD+ + Propanal <=> H+ + NADH + Propanoyl-CoA  (cytosol)
   Genes: WP_092867390.1

Inositol Metabolism
1. Methylmalonate-semialdehyde dehydrogenase (malonic semialdehyde) (MMSAD3), EC 1.2.1.27
   CoA + Malonate semialdehyde + NAD+ => Acetyl-CoA + CO2 + NADH  (cytosol)
   Genes: WP_092867390.1

Starch and sucrose metabolism
1. Maltose phosphorylase (MPL), EC 2.4.1.8
   Maltose + Phosphate => D-Glucose + Beta D Glucose 1 phosphate  (cytosol)
   Genes: WP_092869026.1

Other
1. Ammomnium proton dissociation (NH3c)
   H+ + Ammonia <=> Ammonium  (cytosol)
   Genes: none (spontaneous)

Biomass and maintenance functions
1. Nucleoside-triphosphatase (ATP) (NTP1), EC 3.6.4.9
   ATP + H2O => ADP + H+ + Phosphate  (cytosol)
   Genes: WP_092864647.1 or WP_092868859.1
2. ATP maintenance requirement (ATPM), EC 3.6.1.15, 3.6.1.3, 3.6.1.5
   ATP + H2O => ADP + H+ + Phosphate  (cytosol)
   Genes: none (spontaneous)

Photorespiration/Glyoxylate Degredation
1. Oxalate decarboxylase (OXADC), EC 4.1.1.2
   H+ + Oxalate => CO2 + Formate  (cytosol)
   Genes: WP_092868211.1 or WP_092868511.1

Gluconeogenesis
1. Pyruvate dehydrogenase (lipoamide) (PDHa), EC 1.2.4.1
   H+ + Pyruvate + Lipoamide => CO2 + S-Acetyldihydrolipoamide  (cytosol)
   Genes: WP_092863415.1
2. Pyruvate dehydrogenase (dihydrolipoamide) reversible (PDHbr), EC 2.3.1.12
   CoA + S-Acetyldihydrolipoamide <=> Acetyl-CoA + Dihydrolipoamide  (cytosol)
   Genes: WP_092863418.1

Respiration
1. Polyphosphate kinase (PPK2r)
   ATP + Diphosphate => ADP + Inorganic triphosphate  (cytosol)
   Genes: WP_092868381.1 or WP_092868733.1
2. Polyphosphate kinase (PPKr)
   ATP + Phosphate => ADP + Diphosphate  (cytosol)
   Genes: WP_092868733.1

Putative Transporters
1. 3-phenylpropionate transport via proton symport, reversible (PPPNt2r)
   H+ [extracellular space] + Phenylpropanoate [extracellular space] <=> H+ [cytosol] + Phenylpropanoate [cytosol]
   Genes: WP_092869270.1

Vitamin B6 metabolism
1. Pyridoxine oxidase (PYDXNO), EC 1.4.3.5
   O2 + Pyridoxine => Hydrogen peroxide + Pyridoxal  (cytosol)
   Genes: WP_092867570.1

Secondary transporters
1. D sorbitol transport in via proton symport (SBTt2)
   H+ [extracellular space] + D-Sorbitol [extracellular space] => H+ [cytosol] + D-Sorbitol [cytosol]

Alanine, aspartate and glutamate metabolism
1. Serine-pyruvate aminotransferase (SPTc), EC 2.6.1.51
   Pyruvate + L-Serine <=> L-Alanine + Hydroxypyruvate  (cytosol)
   Genes: WP_092868636.1

Oxidoreduction of electron transfer metabolites
1. Succinyl-coA reductase (NADPH) (SSCOARy), EC 1.2.1.76
   H+ + NADPH + Succinyl-CoA <=> CoA + NADP+ + Succinic semialdehyde  (cytosol)
   Genes: WP_092867384.1

Lipopolysaccharide biosynthesis
1. DTDP-4-dehydrorhamnose reductase (TDPDRRr), EC 1.1.1.133
   DTDP-L-rhamnose + NADP+ <=> DTDP-4-dehydro-6-deoxy-L-mannose + H+ + NADPH  (cytosol)
   Genes: WP_092863759.1

Cofactor and Prosthetic Group Metabolism
1. Hydrogen peroxide reductase (thioredoxin) (THIORDXi), EC 1.11.1.16
   Hydrogen peroxide + Reduced thioredoxin => 2 H2O + Oxidized thioredoxin  (cytosol)
   Genes: (WP_092863464.1 and WP_092864793.1) or (WP_092864793.1 and WP_092868374.1) or (WP_092864793.1 and WP_092868935.1)

Tryptophan metabolism
1. Tryptophan transaminase (TRPTA), EC 2.6.1.27
   2-Oxoglutarate + L-Tryptophan <=> L-Glutamate + Indolepyruvate  (cytosol)
   Genes: WP_092868033.1 or WP_092869011.1